Organism: Corynebacterium pyruviciproducens ATCC BAA-1742. Proteins placed by automatic annotation (unreviewed entries).

Sub-pathway: L-seryl-tRNA(Sec) from L-serine and tRNA(Sec)
Step 1 of 1: serine--tRNA ligase (EC 6.1.1.11). Genes: serS (HMPREF1219_01654, S2YVT3)
  tRNA(Ser) + L-serine + ATP = L-seryl-tRNA(Ser) + AMP + diphosphate + H(+) [RHEA:12292]
  tRNA(Sec) + L-serine + ATP = L-seryl-tRNA(Sec) + AMP + diphosphate + H(+) [RHEA:42580]

Pathway: selenocysteinyl-tRNA(Sec) biosynthesis (aminoacyl-trna biosynthesis) in Corynebacterium pyruviciproducens ATCC BAA-1742.
